Organism: Blautia argi. Proteins placed by automatic annotation (unreviewed entries).

Sub-pathway: uracil from uridine (phosphorylase route)
Step 1 of 1: uridine phosphorylase (EC 2.4.2.3); pyrimidine-nucleoside phosphorylase (EC 2.4.2.2). Genes: udp (DQQ01_04435, A0A2Z4U9L9)
  uridine + phosphate = alpha-D-ribose 1-phosphate + uracil [RHEA:24388]

Sub-pathway: UMP from uracil
Step 1 of 1: uracil phosphoribosyltransferase (EC 2.4.2.9). Genes: upp (DQQ01_02170, A0A2Z4U7Z1)
  UMP + diphosphate = 5-phospho-alpha-D-ribose 1-diphosphate + uracil [RHEA:13017]

Pathway: UMP biosynthesis via salvage pathway (pyrimidine metabolism) in Blautia argi.
